Organism: Solanum lycopersicum

Receptors in cell-cell communication lists:
- K4AYB2: listed by PlantPhoneDB; from orthologs

Ligand: EXPA3